Clusters of the STRING functional association network
Organism: Zea mays
Each line gives the genes, then the name.

A0A1D6LRB2, A0A1D6QID2, C0HFE4_MAIZE, C0PCM4_MAIZE, K7U540_MAIZE -> C2 domain, and QUIRKY-like
A0A1D6IGW2, A0A1D6J3T6, LOC103651482, B4FY65_MAIZE, C0HH52_MAIZE -> Cotyledon development, and Homeobox-leucine zipper protein GLABRA2/ANL2/PDF2/ATML1-like
A0A1D6E422, A0A1D6FHP2, A0A1D6FVP5, LOC100284863, A0A1D6HXF5, LOC103634426, A0A1D6KBM0, B8A3H2_MAIZE, Si605032f04, C4J620_MAIZE, K7WEP3_MAIZE -> Mixed, incl. DTW domain-containing protein DTWD2/TAPT, and Beta-aspartyl-peptidase activity
A0A1D6E422, LOC100284863, A0A1D6KBM0, B8A3H2_MAIZE, Si605032f04, C4J620_MAIZE -> DTW domain-containing protein DTWD2/TAPT, and Beta-aspartyl-peptidase activity
A0A1D6EH32, A0A1D6FAF5, A0A1D6FIQ8, Cl21760_1(195), A0A1D6G3S6, A0A1D6GSY2, A0A1D6HBI5, A0A1D6IB54, A0A1D6KGJ7, LOC103643213, A0A1D6KMY8, A0A1D6KMY9, GRMZM5G818978, B4F9W1_MAIZE, B6SVA4_MAIZE, B6TPZ1_MAIZE, B6TVT9_MAIZE, B6TVX5_MAIZE, B6U6K4_MAIZE, B6U7Q0_MAIZE, Pco117016 -> Mixed, incl. Protein BPS1, chloroplastic, and SecA motor DEAD
A0A1D6FIQ8, Cl21760_1(195), A0A1D6G3S6, A0A1D6GSY2, A0A1D6HBI5, A0A1D6IB54, A0A1D6KMY8, A0A1D6KMY9, GRMZM5G818978, B4F9W1_MAIZE, B6TVT9_MAIZE -> Mixed, incl. Protein BPS1, chloroplastic, and Granum assembly
A0A1D6G3S6, A0A1D6KMY9, GRMZM5G818978, B4F9W1_MAIZE, B6TVT9_MAIZE -> Mixed, incl. Granum assembly, and Protein BPS1, chloroplastic
A0A1D6EH32, A0A1D6FAF5, A0A1D6KGJ7, B6SVA4_MAIZE, B6TPZ1_MAIZE, B6TVX5_MAIZE, B6U7Q0_MAIZE, Pco117016 -> Mixed, incl. SecA motor DEAD, and SecY/SEC61-alpha family
A0A1D6DU86, A0A1D6GG41, A0A1D6N7U3, B4FAC4_MAIZE, K7UN21_MAIZE -> Thioredoxin DCC1, and Uncharacterised protein family Ycf20
A0A1D6FQD5, A0A1D6FQJ6, LOC103625820, A0A1D6GG76, LOC103634000, A0A1D6M3Z4, Si687075g12, A0A1D6QHB9, B8A103_MAIZE, Pco115287b, K7TPU4_MAIZE, K7U3N5_MAIZE -> Mixed, incl. Uncharacterised conserved protein UCP031277, and BCAS3-like
A0A1D6FQD5, LOC103634000, A0A1D6M3Z4, Si687075g12, A0A1D6QHB9, Pco115287b, K7U3N5_MAIZE -> Mixed, incl. Uncharacterised conserved protein UCP031277, and BCAS3-like
LOC100501817, LOC103647289, A0A1D6EX51, A0A1D6F755, A0A1D6GAI1, A0A1D6GUN5, LOC100277702, A0A1D6KAB0, Mbd115, A0A1D6LN32, A0A1D6MXG3, LOC100280529, A0A1X7YHX7, A0A1X7YIS1, B4F9W2_MAIZE, B4FAS5_MAIZE, C0P899_MAIZE, K7UX45_MAIZE -> Mixed, incl. F-box protein AUF1-like, and Methyl-CpG-binding domain-containing protein 10/11
LOC100501817, LOC103647289, A0A1D6F755, A0A1D6GAI1, A0A1D6GUN5, A0A1D6KAB0, A0A1D6MXG3, LOC100280529, A0A1X7YHX7, A0A1X7YIS1, B4FAS5_MAIZE, C0P899_MAIZE, K7UX45_MAIZE -> Mixed, incl. F-box protein AUF1-like, and Enzyme-substrate adaptor activity
A0A1D6F755, A0A1D6GAI1, A0A1D6GUN5, A0A1D6KAB0, LOC100280529, B4FAS5_MAIZE, K7UX45_MAIZE -> Mixed, incl. F-box protein AUF1-like, and Tubby, C-terminal, conserved site
LOC100501817, LOC103647289, A0A1D6MXG3, A0A1X7YIS1, C0P899_MAIZE -> Mixed, incl. Enzyme-substrate adaptor activity, and Kelch repeat F-box protein SAGL1-like
LOC103645799, A0A1D6E643, A0A1D6E793, LOC103646635, A0A1D6EUG0, A0A1D6FSJ7, A0A1D6GLF5, A0A1D6HFP1, A0A1D6HP80, A0A1D6HRM9, Pco106271(668), A0A1D6I1M2, A0A1D6INK3, A0A1D6INS1, A0A1D6J9B4, LOC103634592, A0A1D6K1S3, A0A1D6KET4, A0A1D6KGT0, LOC100502041, A0A1D6LQ31, A0A1D6LRB0, LOC103630521, Pco110617, A0A1D6MRU7, A0A1D6NMV9, LOC103638683, A0A1D6P5T4, A0A1D6Q2E4, LOC100384098, A0A1D6QR44, B4FPL5_MAIZE, B4FRM9_MAIZE, B6SW93_MAIZE, B6TK28_MAIZE, IDP2395, C0PKU1_MAIZE, C4JBW4_MAIZE, K7TM84_MAIZE, GLK34, Pco109208b -> Myb-like DNA-binding domain, and RWP-RK domain
LOC103645799, A0A1D6E643, A0A1D6E793, A0A1D6EUG0, A0A1D6FSJ7, A0A1D6GLF5, A0A1D6HFP1, A0A1D6HP80, A0A1D6HRM9, Pco106271(668), A0A1D6I1M2, A0A1D6INK3, A0A1D6INS1, A0A1D6J9B4, LOC103634592, A0A1D6K1S3, A0A1D6KET4, A0A1D6KGT0, LOC100502041, A0A1D6LQ31, A0A1D6LRB0, LOC103630521, Pco110617, A0A1D6MRU7, LOC103638683, A0A1D6Q2E4, LOC100384098, A0A1D6QR44, B4FPL5_MAIZE, B6SW93_MAIZE, B6TK28_MAIZE, C0PKU1_MAIZE, C4JBW4_MAIZE, K7TM84_MAIZE, GLK34 -> Mixed, incl. PHR1-like, and Myb family transcription factor HRS1-like
LOC103645799, A0A1D6E643, A0A1D6E793, A0A1D6FSJ7, A0A1D6GLF5, A0A1D6HFP1, A0A1D6HP80, A0A1D6HRM9, Pco106271(668), A0A1D6I1M2, A0A1D6INS1, A0A1D6J9B4, LOC103634592, A0A1D6K1S3, A0A1D6KET4, A0A1D6KGT0, A0A1D6LQ31, LOC103630521, Pco110617, A0A1D6MRU7, LOC103638683, A0A1D6Q2E4, LOC100384098, A0A1D6QR44, B4FPL5_MAIZE, B6TK28_MAIZE, C0PKU1_MAIZE, C4JBW4_MAIZE, K7TM84_MAIZE, GLK34 -> Mixed, incl. PHR1-like, and Myb family transcription factor HRS1-like
LOC103645799, A0A1D6E643, A0A1D6GLF5, A0A1D6HFP1, A0A1D6HP80, A0A1D6HRM9, Pco106271(668), A0A1D6I1M2, A0A1D6INS1, LOC103634592, A0A1D6K1S3, A0A1D6KGT0, A0A1D6LQ31, Pco110617, A0A1D6MRU7, LOC103638683, A0A1D6Q2E4, LOC100384098, A0A1D6QR44, B4FPL5_MAIZE, B6TK28_MAIZE, C0PKU1_MAIZE, C4JBW4_MAIZE, K7TM84_MAIZE, GLK34 -> Mixed, incl. PHR1-like, and Myb family transcription factor HRS1-like
LOC103645799, A0A1D6GLF5, A0A1D6HFP1, A0A1D6HRM9, LOC103634592, A0A1D6KGT0, A0A1D6LQ31, Pco110617, A0A1D6MRU7, A0A1D6Q2E4, LOC100384098, B4FPL5_MAIZE, B6TK28_MAIZE, C0PKU1_MAIZE, K7TM84_MAIZE -> Myb-like DNA-binding domain, and GCK domain
A0A1D6GLF5, A0A1D6HFP1, LOC103634592, A0A1D6KGT0, Pco110617, A0A1D6Q2E4, B6TK28_MAIZE, C0PKU1_MAIZE -> Mixed, incl. Myb family transcription factor MPH1/MOF1, and GCK domain
LOC103645799, A0A1D6LQ31, A0A1D6MRU7, B4FPL5_MAIZE, K7TM84_MAIZE -> Transcription factor LUX/BOA-like, and MYB-CC type transcription factor, LHEQLE-containing domain
A0A1D6E643, A0A1D6HP80, A0A1D6K1S3, LOC103638683, A0A1D6QR44 -> SPX domain-containing protein, and PHR1-like
Cl23743_1b, A0A1D6EC63, A0A1D6EZU4, A0A1D6FCM9, A0A1D6FZJ9, A0A1D6GM41, A0A1D6GTN3, A0A1D6HEC8, A0A1D6IU51, A0A1D6IZB9, A0A1D6K2N2, A0A1D6KQK2, A0A1D6LI31, LOC103630654, LOC103649905, LOC103650935, A0A1D6NB74, A0A1D6NGC2, A0A1D6NZV3, A0A1D6P7X1, A0A1D6QDL6, Pco086250, B4FYY9_MAIZE, Cl8740_1a, C4IYS0_MAIZE, C4J9S9_MAIZE, K7UBU5_MAIZE, Q94IR0_MAIZE -> Mixed, incl. tRNA 3-terminal CCA addition, and dGTPase activity
A0A1D6E793, A0A1D6FSJ7, A0A1D6J9B4, A0A1D6KET4, LOC103630521 -> Protein NLP, and MYB-CC type transcription factor, LHEQLE-containing domain
A0A1D6EC63, A0A1D6EZU4, A0A1D6GTN3, A0A1D6HEC8, A0A1D6IU51, A0A1D6IZB9, A0A1D6K2N2, A0A1D6KQK2, A0A1D6LI31, LOC103630654, LOC103650935, A0A1D6NB74, A0A1D6NGC2, A0A1D6NZV3, A0A1D6P7X1, A0A1D6QDL6, Pco086250, B4FYY9_MAIZE, C4IYS0_MAIZE, C4J9S9_MAIZE, K7UBU5_MAIZE, Q94IR0_MAIZE -> Mixed, incl. tRNA 3-terminal CCA addition, and Ribonuclease H1, N-terminal
A0A1D6EZU4, A0A1D6HEC8, A0A1D6IZB9, LOC103650935, A0A1D6NB74, A0A1D6NGC2, Pco086250, B4FYY9_MAIZE, C4IYS0_MAIZE, C4J9S9_MAIZE, K7UBU5_MAIZE, Q94IR0_MAIZE -> Mixed, incl. Ribonuclease H1, N-terminal, and Positive regulation of helicase activity
LOC100303800, A0A1D6E2U7, LOC103646211, LOC103646403, LOC103647898, A0A1D6FGI5, Pco133091, A0A1D6GPR9, A0A1D6HBI4, A0A1D6HJB4, LOC103634374, A0A1D6ILB4, A0A1D6JN96, LOC103637773, A0A1D6KXN3, A0A1D6L1R1, LOC100277880, A0A1D6LQE8, LOC103631388, A0A1D6MQJ4, LOC103651041, A0A1D6NEV9, A0A1D6PZA6, Orphan194, B4FVK2_MAIZE, Zma000584, AY110052, IDP150, B7ZZT6_MAIZE, COL10, C0P6E9_MAIZE, C4J5P0_MAIZE, C4J6Z1_MAIZE, Pht1;2, K7U1I6_MAIZE, K7UKY3_MAIZE, K7V4H7_MAIZE, K7VBR1_MAIZE, K7VNP3_MAIZE, IDP275, KNOX2 -> Mixed, incl. CCT domain, and Myb-like DNA-binding domain
A0A1D6E2U7, LOC103646403, LOC103647898, A0A1D6GPR9, LOC103634374, A0A1D6ILB4, A0A1D6JN96, LOC103637773, A0A1D6KXN3, LOC103631388, A0A1D6MQJ4, LOC103651041, A0A1D6NEV9, A0A1D6PZA6, Orphan194, IDP150, B7ZZT6_MAIZE, C0P6E9_MAIZE, C4J5P0_MAIZE, C4J6Z1_MAIZE, K7VBR1_MAIZE, K7VNP3_MAIZE, KNOX2 -> Zinc finger protein CONSTANS-like, and Myb-like DNA-binding domain
A0A1D6E2U7, LOC103647898, A0A1D6ILB4, A0A1D6JN96, LOC103637773, A0A1D6MQJ4, LOC103651041, A0A1D6NEV9, A0A1D6PZA6, Orphan194, IDP150, C4J5P0_MAIZE, K7VNP3_MAIZE -> Mixed, incl. Zinc finger protein CONSTANS-like, and Phosphatidylinositol 3- and 4-kinase
LOC103647898, LOC103637773, A0A1D6MQJ4, Orphan194, C4J5P0_MAIZE -> Zinc finger protein CONSTANS-like, and Phosphatidylinositol 3- and 4-kinase
A0A1D6EZU4, A0A1D6HEC8, A0A1D6IZB9, A0A1D6NB74, A0A1D6NGC2, C4IYS0_MAIZE -> Ribonuclease H1, N-terminal, and Positive regulation of helicase activity
LOC103646403, LOC103634374, B7ZZT6_MAIZE, C0P6E9_MAIZE, C4J6Z1_MAIZE, K7VBR1_MAIZE, KNOX2 -> Mixed, incl. Zinc finger protein CONSTANS-like, and Transcription factor LUX/BOA-like
LOC100303800, LOC103646211, A0A1D6FGI5, Pco133091, A0A1D6HBI4, A0A1D6HJB4, A0A1D6L1R1, LOC100277880, A0A1D6LQE8, B4FVK2_MAIZE, Zma000584, AY110052, COL10, Pht1;2, K7U1I6_MAIZE, K7UKY3_MAIZE, K7V4H7_MAIZE, IDP275 -> Mixed, incl. B-Box-type zinc finger, and Probable E3 ubiquitin-protein ligase XERICO-like
LOC103646211, Pco133091, A0A1D6HJB4, A0A1D6L1R1, LOC100277880, A0A1D6LQE8, B4FVK2_MAIZE, Zma000584, AY110052, COL10, K7U1I6_MAIZE, IDP275 -> Mixed, incl. B-Box-type zinc finger, and Probable E3 ubiquitin-protein ligase XERICO-like
LOC103646211, Pco133091, LOC100277880, A0A1D6LQE8, K7U1I6_MAIZE -> Blue light signaling pathway, and CCT domain
MYBR76, MYBR29, LOC100279070, A0A1D6FCC0, A0A1D6FP50, A0A1D6FSY9, LOC100194332, Mbd109, MYBR100, A0A1D6HG67, A0A1D6HUQ6, A0A1D6IAR3, A0A1D6IRH3, A0A1D6IZ69, A0A1D6JFD6, A0A1D6JM27, A0A1D6K782, LOC542187, A0A1D6LQ20, A0A1D6MHP7, A0A1D6MIE7, A0A1D6ML54, LOC100381732, A0A1D6NX52, MYBR86, A0A1D6PKX5, A0A1D6Q754, MYBR21, B4FDA5_MAIZE, MYBR32, MYBR84, THX8, B4FVU9_MAIZE, MYBR95, Si606002e05, MYBR45, C0P353_MAIZE, C0P374_MAIZE, F1DJQ9_MAIZE, K7TIK5_MAIZE, K7UGF1_MAIZE, K7V3D6_MAIZE, K7V5I7_MAIZE, K7V932_MAIZE, K7VE71_MAIZE, Glk1 -> SANT domain, and DNA polymerase A
MYBR76, MYBR29, A0A1D6FCC0, A0A1D6FP50, LOC100194332, Mbd109, MYBR100, A0A1D6HG67, A0A1D6HUQ6, A0A1D6IAR3, A0A1D6IRH3, A0A1D6IZ69, A0A1D6JFD6, A0A1D6K782, A0A1D6LQ20, A0A1D6MHP7, A0A1D6MIE7, LOC100381732, A0A1D6NX52, MYBR86, A0A1D6Q754, MYBR21, MYBR32, THX8, B4FVU9_MAIZE, MYBR95, MYBR45, C0P353_MAIZE, C0P374_MAIZE, F1DJQ9_MAIZE, K7TIK5_MAIZE, K7UGF1_MAIZE, K7V3D6_MAIZE, K7V5I7_MAIZE, K7V932_MAIZE, K7VE71_MAIZE, Glk1 -> SANT domain, and DNA polymerase A
MYBR76, A0A1D6FCC0, A0A1D6FP50, LOC100194332, MYBR100, A0A1D6HG67, A0A1D6HUQ6, A0A1D6IAR3, A0A1D6IRH3, A0A1D6IZ69, A0A1D6JFD6, A0A1D6K782, A0A1D6LQ20, A0A1D6MHP7, A0A1D6MIE7, LOC100381732, A0A1D6NX52, MYBR86, A0A1D6Q754, MYBR21, MYBR32, MYBR95, C0P353_MAIZE, K7TIK5_MAIZE, K7UGF1_MAIZE, K7V5I7_MAIZE, K7V932_MAIZE, K7VE71_MAIZE, Glk1 -> SANT domain, and DNA polymerase A
A0A1D6FCC0, LOC100194332, MYBR100, A0A1D6HG67, A0A1D6IRH3, A0A1D6IZ69, A0A1D6JFD6, A0A1D6K782, A0A1D6LQ20, A0A1D6MHP7, A0A1D6MIE7, LOC100381732, A0A1D6NX52, MYBR86, A0A1D6Q754, MYBR21, MYBR32, C0P353_MAIZE, K7UGF1_MAIZE, K7V5I7_MAIZE, K7V932_MAIZE, K7VE71_MAIZE, Glk1 -> SANT domain, and DNA polymerase A
